Abscisic acid homeostasis

Organism: Actinidia chinensis
Source: Plant Reactome R-ACH-9608520; GO: abscisic acid homeostasis (GO:1902265)

Inferred computationally, by protein orthology, from the curated rice pathway; names of forms and residue numbers follow that pathway's proteins.

Part of: Hormone signaling, transport, and metabolism
Sub-pathways:
- Abscisic acid biosynthesis

Genes (sub-pathways included) (8): CEY00_Acc09261, CEY00_Acc13541, CEY00_Acc16452, CEY00_Acc19200, CEY00_Acc21143, CEY00_Acc21754, CEY00_Acc26525, CEY00_Acc33731